Organism: Sanguibacter keddieii DSM 10542, genome GCF_000024925.1 (Actinomycetota); 2 of 6 orthologous groups of one pathway present.

- PckG, Phosphoenolpyruvate carboxykinase, GTP-dependent (COG1274; EC 4.1.1.32): SKED_RS03295 (WP_012865705.1, 646 aa)
  oxaloacetate + GTP = phosphoenolpyruvate + GDP + CO2
- SuhB, Archaeal fructose-1,6-bisphosphatase (COG0483; EC 3.1.3.11): SKED_RS04615 (WP_012865964.1, 266 aa), SKED_RS07880 (WP_012866613.1, 283 aa)
  beta-D-fructose 1,6-bisphosphate + H2O = beta-D-fructose 6-phosphate + phosphate
Not found in this genome: PpsA (COG0574), PckA (COG1866), Fbp (COG0158), FbpC (COG3855)

Pathway or system: Gluconeogenesis.
